# neurodevelopmental disorder with ataxic gait, absent speech, and decreased cortical white matter

Organism: Mus musculus
Source: Rat Genome Database disease ontology annotations
Evidence codes: ISO sequence orthology

An autosomal dominant intellectual developmental disorder characterized by severely delayed psychomotor development apparent from infancy including delayed and difficulty walking, intellectual disability, and absent speech; decreased cortical white matter often with other brain anomalies; and variable additional features including hip dysplasia, tapering fingers, and seizures that has material basis in heterozygous mutation in the RAB11B gene on chromosome 19p13.

Genes annotated directly (1):
- Rab11b (RAB11B, member RAS oncogene family): ISO from OMIM; ISO from ClinVar PMID:25741868

Identifier: DOID:0070753
Synonyms: NDAGSCW; RAB11B-RELATED CONDITION
Parent terms: is a autosomal dominant intellectual developmental disorder; is a Leukoencephalopathies
